Organism: Ostreococcus lucimarinus
Source: MapMan bin assignment (Mercator4 X4, Ensembl Plants 39)

Genes assigned to this bin (1):
- OSTLU_15108 (hypothetical protein)

MapMan bin: Cell cycle > interphase > DNA replication > telomere replication > telomerase ribonucleoprotein complex > TERT reverse transcriptase protein component
Identifier: 13.2.2.5.1.1
Parent bin: Cell cycle > interphase > DNA replication > telomere replication > telomerase ribonucleoprotein complex
